# Base excision repair - Pedobacter mucosus
KEGG pathway pmuo03410
Organism: Pedobacter mucosus (Prokaryotes > Bacteria > Bacteroidota > Pedobacter)
Genes are placed on KEGG's reference pathway by orthology. The organism may not use every step.
Class: Genetic Information Processing > Replication and repair

[Genes]
* nth (LOK61_00740): endonuclease III [K10773; EC 3.2.2.-, 4.2.99.18]
* ung (LOK61_05020): uracil-DNA glycosylase [K03648; EC 3.2.2.27]
* mutY (LOK61_18760): A/G-specific adenine glycosylase [K03575; EC 3.2.2.31]
* LOK61_06985: DNA-3-methyladenine glycosylase [K03652; EC 3.2.2.21]
* LOK61_05990: endonuclease [K05522; EC 3.2.2.-, 4.2.99.18]
* LOK61_05400: DNA-3-methyladenine glycosylase 2 family protein [K01247; EC 3.2.2.21]
* LOK61_17810: DNA-3-methyladenine glycosylase I [K01246; EC 3.2.2.20]
* xth (LOK61_02480): exodeoxyribonuclease III [K01142; EC 3.1.11.2]
* xth (LOK61_17295): exodeoxyribonuclease III [K01142; EC 3.1.11.2]
* polA (LOK61_17820): DNA polymerase I [K02335; EC 2.7.7.7]
* recJ (LOK61_20530): single-stranded-DNA-specific exonuclease RecJ [K07462; EC 3.1.-.-]
* ligA (LOK61_01370): NAD-dependent DNA ligase LigA [K01972; EC 6.5.1.2]
